D-alanine biosynthesis in Lachnoanaerobaculum orale

Class: Amino-acid biosynthesis. Proteins placed by automatic annotation (unreviewed entries).

Sub-pathway: D-alanine from L-alanine
Step 1 of 1: alanine racemase (EC 5.1.1.1). Genes: alr (EHW90_05960, A0A3P3Q7X4)
  L-alanine = D-alanine [RHEA:20249]
